Membrane bioenergetics in Neorhizobium galegae bv orientalis str HAMBI 540
Subsystem of EMBL GEMs Neorhizobium galegae bv orientalis str HAMBI 540, a genome-scale metabolic model of Neorhizobium galegae bv orientalis str HAMBI 540. It holds 3 reactions and 2 genes.
The model file names no subsystems; reactions are grouped by the subsystem or pathway that their identifiers have in BiGG, VMH, KEGG or MetaCyc, so a group may be only a fragment of its pathway.

- FMN + H+ + NADPH → NADP+ + Flavin mononucleotide reduced in the cytosol. FMN reductase  NADPH dependent, encoded by WP_080725068.1.
- H+ + NADH + Menaquinone 7 → NAD+ + Menaquinol 7 in the cytosol. NADH dehydrogenase  Menaquinone 7  no proton, encoded by WP_080724944.1.
- 2 H+ [cytosol] + Nitrate [cytosol] + Menaquinol 7 [cytosol] → H2O [cytosol] + Nitrite [cytosol] + 2 H+ [extracellular space] + Menaquinone 7 [cytosol]. Nitrate reductase, no gene assigned.

Genes: WP_080725068.1, WP_080724944.1